Pathway: Cadherin signaling - Lodderomyces elongisporus
KEGG pathway lel04519
Organism: Lodderomyces elongisporus (Eukaryotes > Fungi > Ascomycetes > Pichiomycetes)
Projected from a reference pathway through KEGG orthologs, so not all of it need apply to this organism.

## Interactions and regulation (reference wiring, genes placed by orthology)
Key: -> activation, -| inhibition, => induced expression, =| repressed expression, --- binding, -+- dissociation, ..> indirect effect, -/- lost interaction, ... state change.
MOB1 -| PVL30_003511 [TEAD] (phosphorylation)

## Genes
CDC42 (PVL30_000634): Rho GTPase [K04393]
RAC1 (PVL30_000584): Rho GTPase protein rac1 [K04392]
RHO1 (PVL30_000018): GTP-binding protein Rho1 [K04513]
gsk3 (PVL30_001003): glycogen synthase kinase 3 [K03083; EC 2.7.11.26]
MOB1 (PVL30_005555): Mitotic exit network component [K06685]
PVL30_003511: uncharacterized protein [K09448]
RAS1 (PVL30_003219): Ras GTPase [K07827]
PVL30_003508: uncharacterized protein [K07827]
tmk1_1 (PVL30_002678): mitogen activated protein kinase [K04371; EC 2.7.11.24]
CEK1 (PVL30_004470): mitogen-activated serine/threonine-protein kinase [K04371; EC 2.7.11.24]
BMH1 (PVL30_001505): 14-3-3 protein [K06630]
ARP2 (PVL30_002438): Arp2/3 complex subunit, actin nucleation center [K17260]
ARP3 (PVL30_003307): Arp2/3 complex subunit, actin nucleation center [K18584]
arc1 (PVL30_002703): ARP2/3 actin-organizing complex subunit Sop2 [K05757]
ARC35 (PVL30_001946): Arp complex subunit [K05758]
ARC18 (PVL30_005358): subunit of the Arp2/3 complex [K05756]
ARC19 (PVL30_000131): Arp complex subunit [K05755]
ARC15 (PVL30_002710): arp2/3 complex subunit [K05754]
GLC7 (PVL30_002559): type 1 serine/threonine-protein phosphatase catalytic subunit glc7 [K06269; EC 3.1.3.16]
pzh1 (PVL30_002570): serine/threonine protein phosphatase Pzh1 [K06269; EC 3.1.3.16]
PVL30_005665: uncharacterized protein [K06269; EC 3.1.3.16]
HOG1 (PVL30_001288): MAPK protein hog1 [K04441; EC 2.7.11.24]
MYO1_1 (PVL30_004163): class II myosin [K10356]
